(R)-mevalonate biosynthesis in Ardeotis kori

Class: Metabolic intermediate biosynthesis. Proteins placed by automatic annotation (unreviewed entries).

Sub-pathway: (R)-mevalonate from acetyl-CoA
Step 2 of 3: hydroxymethylglutaryl-CoA synthase (EC 2.3.3.10). Genes: Hmgcs2 (ARDKOR_R09528, A0A7K8LA54)
  acetoacetyl-CoA + acetyl-CoA + H2O = (3S)-3-hydroxy-3-methylglutaryl-CoA + CoA + H(+) [RHEA:10188]
Step 3 of 3: hydroxymethylglutaryl-CoA reductase (NADPH) (EC 1.1.1.34). Genes: Hmgcr_0 (ARDKOR_R08602, A0A7K8LIZ1), Hmgcr_1 (ARDKOR_R09941, A0A7K8LL20)
  (R)-mevalonate + 2 NADP(+) + CoA = (3S)-3-hydroxy-3-methylglutaryl-CoA + 2 NADPH + 2 H(+) [RHEA:15989]
